Organism: Drosophila pseudoobscura pseudoobscura. Proteins placed by automatic annotation (unreviewed entries).

Sub-pathway: myo-inositol from D-glucose 6-phosphate
Step 1 of 2: inositol-3-phosphate synthase (EC 5.5.1.4). Genes: Inos (A0A6I8UUD2)
  D-glucose 6-phosphate = 1D-myo-inositol 3-phosphate [RHEA:10716]
Step 2 of 2: inositol-phosphate phosphatase (EC 3.1.3.25). Genes: LOC4812207 (A0A6I8UBT9), LOC4812400 (A0A6I8UBV1), LOC4812631 (A0A6I8UBX2), LOC6900873 (A0A6I8V0Z6), LOC6900297 (A0A6I8V1L3)
  a myo-inositol phosphate + H2O = myo-inositol + phosphate [RHEA:24056]
Step 2 of 2: inositol-phosphate phosphatase (EC 3.1.3.25); D-galactose 1-phosphate phosphatase (EC 3.1.3.94). Genes: LOC4813681 (Q2LYQ1)
  a myo-inositol phosphate + H2O = myo-inositol + phosphate [RHEA:24056]
  alpha-D-galactose 1-phosphate + H2O = D-galactose + phosphate [RHEA:29315]

Pathway: myo-inositol biosynthesis (polyol metabolism) in Drosophila pseudoobscura pseudoobscura.
